Organism: Lutimaribacter saemankumensis. Proteins placed by automatic annotation (unreviewed entries).

Sub-pathway: L-seryl-tRNA(Sec) from L-serine and tRNA(Sec)
Step 1 of 1: serine--tRNA ligase (EC 6.1.1.11). Genes: serS (SAMN05421850_11029, A0A1G8RVX8)
  tRNA(Sec) + L-serine + ATP = L-seryl-tRNA(Sec) + AMP + diphosphate + H(+) [RHEA:42580]
  tRNA(Ser) + L-serine + ATP = L-seryl-tRNA(Ser) + AMP + diphosphate + H(+) [RHEA:12292]

Pathway: selenocysteinyl-tRNA(Sec) biosynthesis (aminoacyl-trna biosynthesis) in Lutimaribacter saemankumensis.
